Organism: Eumeta japonica. Proteins placed by automatic annotation (unreviewed entries).

Other members. Genes: Ube4a (EVAR_68308_1, A0A4C1SPP3), Ubr3 (EVAR_101544_1, A0A4C1SST6), UBE4A (EVAR_71014_1, A0A4C1SYX5), sh3rf1 (EVAR_10220_1, A0A4C1TDG8), Prkn (EVAR_7657_1, A0A4C1TI88), Bre1 (EVAR_7772_1, A0A4C1TJ24), dx (EVAR_70532_1, A0A4C1TPG4), uhrf1 (EVAR_9878_1, A0A4C1TQB2), smurf2 (EVAR_12877_1, A0A4C1TW07), FBXO25 (EVAR_12420_1, A0A4C1TZA5), CBLL1 (EVAR_8918_1, A0A4C1U0M2), Ubr3 (EVAR_16201_1, A0A4C1U5M6), UBR3 (EVAR_16195_1, A0A4C1U5R7), Ubr3 (EVAR_16202_1, A0A4C1U753), RNF41 (EVAR_83887_1, A0A4C1USH9), KEAP1 (EVAR_83914_1, A0A4C1USP8), IPP (EVAR_75888_1, A0A4C1UXD6), dcaf13 (EVAR_84085_1, A0A4C1UZI2), SIAH1 (EVAR_19680_1, A0A4C1V1Y7), EVAR_27741_1 (A0A4C1VAJ0), Klhl17 (EVAR_34613_1, A0A4C1VEM9), Klhl17 (EVAR_34585_1, A0A4C1VG04), mahj (EVAR_18064_1, A0A4C1VKD4), siah1 (EVAR_87063_1, A0A4C1VQZ1), KLHL5 (EVAR_29594_1, A0A4C1VTA0), Trip12 (EVAR_24428_1, A0A4C1VTI1), Siah1 (EVAR_82260_1, A0A4C1VXS9), kel (EVAR_86938_1, A0A4C1W592), Ube4b (EVAR_45498_1, A0A4C1WGA0), sip3 (EVAR_29320_1, A0A4C1WHB3), KLHL17 (EVAR_34118_1, A0A4C1WLF5), FBXO9 (EVAR_32059_1, A0A4C1WNA5), dbo (EVAR_8965_1, A0A4C1WP72), MIB2 (EVAR_42640_1, A0A4C1WZF8), Rnf5 (EVAR_41459_1, A0A4C1X0Y2), EVAR_41485_1 (A0A4C1X3A9), UBA1 (EVAR_83258_1, A0A4C1XB16), Ubr1 (EVAR_41291_1, A0A4C1XCA3), KLHL3 (EVAR_50807_1, A0A4C1XGL2), IPP (EVAR_50817_1, A0A4C1XGM3), Su(dx) (EVAR_8481_1, A0A4C1XM80), rnf2-a (EVAR_4916_1, A0A4C1Y196), Herc2 (EVAR_103267_1, A0A4C1Y8J2), Cbl (EVAR_48758_1, A0A4C1YKX2), siah2l (EVAR_102387_1, A0A4C1YMV1), KLHL10 (EVAR_68357_1, A0A4C1YYI3), HECTD1 (EVAR_21246_1, A0A4C1YZ67), RNF146 (EVAR_9710_1, A0A4C1YZJ1), Ufd4 (EVAR_21245_1, A0A4C1Z4S3), EVAR_63110_1 (A0A4C1ZAZ1), mib1 (EVAR_58999_1, A0A4C1ZP43), Cblb (EVAR_64050_1, A0A4C1ZWM8), CRBN (EVAR_4715_1, A0A4C2A033), l(3)76BDr (EVAR_89307_1, A0A4C2A486), UBA1 (EVAR_16296_1, A0A4C2A4F5), rnf41 (EVAR_69246_1, A0A4C2A8R0), Klhl17 (EVAR_70549_1, A0A4C2ABA8), dx (EVAR_49076_1, A0A4C2AD33), KLHL17 (EVAR_70548_1, A0A4C2ADU8), ltn1 (EVAR_90557_1, A0A4C2AF84)

Pathway: protein ubiquitination (protein modification) in Eumeta japonica.
